One subsystem of EMBL GEMs Streptomyces lydicus 103, a genome-scale metabolic model of Streptomyces lydicus 103: 3 reactions and 3 genes.
The model file names no subsystems; reactions are grouped by the subsystem or pathway that their identifiers have in BiGG, VMH, KEGG or MetaCyc, so a group may be only a fragment of its pathway.

1. Flavodoxin : nadp reductase
   2 Flavodoxin reduced + H+ + NADH + 2 NADP+ <-> 2 Flavodoxin semi oxidized + NAD+ + 2 NADPH  (cytosol)

2. Hydrogenase (menaquinone8: 2 protons)
   2 H+ [cytosol] + H2 [cytosol] + Menaquinone 8 [cytosol] -> Menaquinol 8 [cytosol] + 2 H+ [extracellular space]
   Genes: WP_069570424.1 and WP_069570425.1

3. NADH dehydrogenase
   3 H+ [cytosol] + NADH [cytosol] + Ubiquinone [cytosol] -> NAD+ [cytosol] + 2 H+ [extracellular space] + Ubiquinol [cytosol]
   Genes: WP_079145802.1

Subsystem: Energy Metabolism